Lysine biosynthesis - Granulicella mallensis
KEGG pathway gma00300
Organism: Granulicella mallensis (Prokaryotes > Bacteria > Acidobacteriota > Granulicella)
The steps and any description are KEGG's general ones. This genome's genes are matched to them by orthology.
Class: Metabolism > Amino acid metabolism

Lysine biosynthesis, succinyl-DAP pathway, aspartate => lysine (module M00016, partly present)
Step 1: L-Aspartate => 4-Phospho-L-aspartate. ATP + L-Aspartate <=> ADP + 4-Phospho-L-aspartate (R00480, EC 2.7.2.4). Catalysed by aspartate kinase: AciX8_3691.
Step 2: 4-Phospho-L-aspartate => L-Aspartate 4-semialdehyde. L-Aspartate 4-semialdehyde + Orthophosphate + NADP+ <=> 4-Phospho-L-aspartate + NADPH + H+ (R02291, EC 1.2.1.11). Catalysed by aspartate-semialdehyde dehydrogenase: AciX8_3690.
Step 3: L-Aspartate 4-semialdehyde => (2S,4S)-4-Hydroxy-2,3,4,5-tetrahydrodipicolinate. L-Aspartate 4-semialdehyde + Pyruvate <=> (2S,4S)-4-Hydroxy-2,3,4,5-tetrahydrodipicolinate + H2O (R10147, EC 4.3.3.7). Catalysed by 4-hydroxy-tetrahydrodipicolinate synthase: AciX8_3698.
Step 4: (2S,4S)-4-Hydroxy-2,3,4,5-tetrahydrodipicolinate => 2,3,4,5-Tetrahydrodipicolinate. 2,3,4,5-Tetrahydrodipicolinate + NAD+ + H2O <=> (2S,4S)-4-Hydroxy-2,3,4,5-tetrahydrodipicolinate + NADH + H+ (R04198, EC 1.17.1.8). Catalysed by 4-hydroxy-tetrahydrodipicolinate reductase: AciX8_3692. Alternatively: 2,3,4,5-Tetrahydrodipicolinate + NADP+ + H2O <=> (2S,4S)-4-Hydroxy-2,3,4,5-tetrahydrodipicolinate + NADPH + H+ (R04199, EC 1.17.1.8). Catalysed by 4-hydroxy-tetrahydrodipicolinate reductase: AciX8_3692.
Step 5: 2,3,4,5-Tetrahydrodipicolinate => N-Succinyl-2-L-amino-6-oxoheptanedioate. Succinyl-CoA + 2,3,4,5-Tetrahydrodipicolinate + H2O <=> CoA + N-Succinyl-2-L-amino-6-oxoheptanedioate (R04365, EC 2.3.1.117). Catalysed by 2,3,4,5-tetrahydropyridine-2,6-dicarboxylate N-succinyltransferase: AciX8_3702.
Step 6: N-Succinyl-2-L-amino-6-oxoheptanedioate <=> N-Succinyl-LL-2,6-diaminoheptanedioate. N-Succinyl-LL-2,6-diaminoheptanedioate + 2-Oxoglutarate <=> N-Succinyl-2-L-amino-6-oxoheptanedioate + L-Glutamate (R04475, EC 2.6.1.17). Catalysed by acetylornithine/N-succinyldiaminopimelate aminotransferase: AciX8_2093.
Step 7: N-Succinyl-LL-2,6-diaminoheptanedioate => LL-2,6-Diaminoheptanedioate. Reaction R02734. No gene is listed for this step.
Step 8: LL-2,6-Diaminoheptanedioate <=> meso-2,6-Diaminoheptanedioate (R02735, EC 5.1.1.7). Catalysed by diaminopimelate epimerase: AciX8_2141.
Step 9: meso-2,6-Diaminoheptanedioate => L-Lysine. meso-2,6-Diaminoheptanedioate <=> L-Lysine + CO2 (R00451, EC 4.1.1.20). Catalysed by diaminopimelate decarboxylase: AciX8_3187.

Further reactions
meso-2,6-Diaminoheptanedioate => UDP-N-acetylmuramoyl-L-alanyl-gamma-D-glutamyl-meso-2,6-diaminopimelate. ATP + UDP-N-acetylmuramoyl-L-alanyl-D-glutamate + meso-2,6-Diaminoheptanedioate <=> ADP + Orthophosphate + UDP-N-acetylmuramoyl-L-alanyl-gamma-D-glutamyl-meso-2,6-diaminopimelate (R02788, EC 6.3.2.13). Catalysed by UDP-N-acetylmuramoyl-L-alanyl-D-glutamate--2,6-diaminopimelate ligase: AciX8_3884.
UDP-N-acetylmuramoyl-L-alanyl-gamma-D-glutamyl-meso-2,6-diaminopimelate => UDP-N-acetylmuramoyl-L-alanyl-D-glutamyl-6-carboxy-L-lysyl-D-alanyl-D-alanine. ATP + UDP-N-acetylmuramoyl-L-alanyl-gamma-D-glutamyl-meso-2,6-diaminopimelate + D-Alanyl-D-alanine <=> ADP + Orthophosphate + UDP-N-acetylmuramoyl-L-alanyl-D-glutamyl-6-carboxy-L-lysyl-D-alanyl-D-alanine (R04617, EC 6.3.2.10). Catalysed by UDP-N-acetylmuramoyl-tripeptide--D-alanyl-D-alanine ligase: AciX8_3883.
L-Homoserine <=> L-Aspartate 4-semialdehyde. L-Homoserine + NAD+ <=> L-Aspartate 4-semialdehyde + NADH + H+ (R01773, EC 1.1.1.3). Catalysed by homoserine dehydrogenase: AciX8_0725.
L-Homoserine <=> L-Aspartate 4-semialdehyde. L-Homoserine + NADP+ <=> L-Aspartate 4-semialdehyde + NADPH + H+ (R01775, EC 1.1.1.3). Catalysed by homoserine dehydrogenase: AciX8_0725.

Other genes on the map
AciX8_4501: hypothetical protein [K05826]
